Glycolysis in Prauserella muralis

Class: Carbohydrate degradation. Proteins placed by automatic annotation (unreviewed entries).

Sub-pathway: D-glyceraldehyde 3-phosphate and glycerone phosphate from D-glucose
Step 2 of 4: glucose-6-phosphate isomerase (EC 5.3.1.9). Genes: pgi (BAY60_30500, A0A2V4AUC2)
  alpha-D-glucose 6-phosphate = beta-D-fructose 6-phosphate [RHEA:11816]
Step 3 of 4: diphosphate--fructose-6-phosphate 1-phosphotransferase (EC 2.7.1.90). Genes: pfp (BAY60_17060, A0A2V4B198)
  beta-D-fructose 6-phosphate + diphosphate = beta-D-fructose 1,6-bisphosphate + phosphate + H(+) [RHEA:13613]
Step 3 of 4: 6-phosphofructokinase (EC 2.7.1.11). Genes: pfkA (BAY60_28715, A0A2V4ATG4)
  beta-D-fructose 6-phosphate + ATP = beta-D-fructose 1,6-bisphosphate + ADP + H(+) [RHEA:16109]
Step 4 of 4: fructose-bisphosphate aldolase (EC 4.1.2.13). Genes: BAY60_28795 (A0A2V4AH46), BAY60_03675 (A0A2V4B7W3)
  beta-D-fructose 1,6-bisphosphate = D-glyceraldehyde 3-phosphate + dihydroxyacetone phosphate [RHEA:14729]

Sub-pathway: D-glyceraldehyde 3-phosphate from glycerone phosphate
Step 1 of 1: triose-phosphate isomerase (EC 5.3.1.1). Genes: tpiA (BAY60_30535, A0A2V4AGV6)
  D-glyceraldehyde 3-phosphate = dihydroxyacetone phosphate [RHEA:18585]

Sub-pathway: pyruvate from D-glyceraldehyde 3-phosphate
Step 2 of 5: phosphoglycerate kinase (EC 2.7.2.3). Genes: pgk (BAY60_30540, A0A2V4AGW9)
  (2R)-3-phosphoglycerate + ATP = (2R)-3-phospho-glyceroyl phosphate + ADP [RHEA:14801]
Step 3 of 5: phosphoglycerate mutase (2,3-diphosphoglycerate-dependent) (EC 5.4.2.11); phosphoglycerate mutase (2,3-diphosphoglycerate-independent) (EC 5.4.2.12). Genes: gpmA (BAY60_06695, A0A2V4BBV8)
  (2R)-2-phosphoglycerate = (2R)-3-phosphoglycerate [RHEA:15901]
Step 4 of 5: phosphopyruvate hydratase (EC 4.2.1.11). Genes: eno (BAY60_29340, A0A2V4AG73), eno (BAY60_27815, A0A2V4AMJ4)
  (2R)-2-phosphoglycerate = phosphoenolpyruvate + H2O [RHEA:10164]
Step 5 of 5: pyruvate kinase (EC 2.7.1.40). Genes: BAY60_17080 (A0A2V4B1H1)
  pyruvate + ATP = phosphoenolpyruvate + ADP + H(+) [RHEA:18157]
